Photosynthesis > photophosphorylation > chlororespiration > NADH dehydrogenase-like (NDH) complex
Setaria viridis, MapMan bin assignment (PLAZA 5.0)

Identifier: 1.1.8.1
Parent bin: Photosynthesis > photophosphorylation > chlororespiration
Child terms with annotated genes: Photosynthesis > photophosphorylation > chlororespiration > NADH dehydrogenase-like (NDH) complex > subcomplex A (6); Photosynthesis > photophosphorylation > chlororespiration > NADH dehydrogenase-like (NDH) complex > subcomplex B (5); Photosynthesis > photophosphorylation > chlororespiration > NADH dehydrogenase-like (NDH) complex > lumen subcomplex L (5); Photosynthesis > photophosphorylation > chlororespiration > NADH dehydrogenase-like (NDH) complex > electron donor-binding subcomplex E (4); Photosynthesis > photophosphorylation > chlororespiration > NADH dehydrogenase-like (NDH) complex > assembly and maintenance (17)

Photosynthesis > photophosphorylation > chlororespiration > NADH dehydrogenase-like (NDH) complex > subcomplex A (6):
- LOC117858157 (NAD(P)H-quinone oxidoreductase subunit O, chloroplastic)
- Sevir.1G145556
- LOC117842009 (NAD(P)H-quinone oxidoreductase subunit L, chloroplastic)
- LOC117857177 (NAD(P)H-quinone oxidoreductase subunit N, chloroplastic)
- LOC117864460 (NAD(P)H-quinone oxidoreductase subunit M, chloroplastic)
- Sevir.1G145552

Photosynthesis > photophosphorylation > chlororespiration > NADH dehydrogenase-like (NDH) complex > subcomplex B (5):
LOC117838176, LOC117841699, LOC117846384, LOC117856781, LOC117860448

Photosynthesis > photophosphorylation > chlororespiration > NADH dehydrogenase-like (NDH) complex > lumen subcomplex L (5):
- LOC117839006 (photosynthetic NDH subunit of lumenal location 1, chloroplastic)
- LOC117845233 (photosynthetic NDH subunit of lumenal location 3, chloroplastic)
- LOC117848252 (peptidyl-prolyl cis-trans isomerase A1)
- LOC117849018 (photosynthetic NDH subunit of lumenal location 4, chloroplastic)
- LOC117849455 (photosynthetic NDH subunit of lumenal location 2, chloroplastic)

Photosynthesis > photophosphorylation > chlororespiration > NADH dehydrogenase-like (NDH) complex > electron donor-binding subcomplex E (4):
LOC117833231, LOC117835902, LOC117844719, LOC117848688

Photosynthesis > photophosphorylation > chlororespiration > NADH dehydrogenase-like (NDH) complex > assembly and maintenance (17):
LOC117836382, LOC117839191, LOC117840143, LOC117840609, LOC117842530, LOC117844756, LOC117846084, LOC117849539, LOC117849615, LOC117852692, LOC117853294, LOC117855066, LOC117857645, LOC117859654, LOC117863773, LOC117863782, LOC117864412
